# Sulfur relay system - Pyrococcus horikoshii
KEGG pathway pho04122
Organism: Pyrococcus horikoshii (Prokaryotes > Archaea > Methanobacteriota > Pyrococcus)
Genes are placed on KEGG's reference pathway by orthology. The organism may not use every step.
Class: Genetic Information Processing > Folding, sorting and degradation

## Genes
* PH0184: 149aa long hypothetical molybdopterinconverting factor, subunit [K03635; EC 2.8.1.12]
* PH0114: 316aa long hypothetical molybdenum cofactor biosynthesis protein [K03639; EC 4.1.99.22]
* PH0056: 230aa long hypothetical HESA protein [K21029; EC 2.7.7.80]
* PH1811: 159aa long hypothetical molybdenum cofactor biosynthesis protein [K03637; EC 4.6.1.17]
* PH0523: 173aa long hypothetical molybdenum cofactor biosynthesis protein [K03638; EC 2.7.7.75]
* PH1313: 307aa long hypothetical protein [K03151; EC 2.8.1.4]
* PH1786: 201aa long hypothetical protein [K03151; EC 2.8.1.4]
